Ergothioneine biosynthesis in Nocardioides mangrovicus

Class: Amino-acid biosynthesis. Proteins placed by automatic annotation (unreviewed entries).

Member: glutamate--cysteine ligase (EC 6.3.2.2). Genes: egtA (D9V37_05955, A0A3L8P3B3)
  L-cysteine + L-glutamate + ATP = gamma-L-glutamyl-L-cysteine + ADP + phosphate + H(+) [RHEA:13285]
Member: L-histidine N(alpha)-methyltransferase (EC 2.1.1.44). Genes: egtD (D9V37_05940, A0A3L8P4Z7)
  L-histidine + 3 S-adenosyl-L-methionine = hercynine + 3 S-adenosyl-L-homocysteine + 3 H(+) [RHEA:38471]
Member: gamma-glutamyl hercynylcysteine S-oxide hydrolase (EC 3.5.1.118). Genes: egtC (D9V37_05945, A0A3L8P239)
  gamma-L-glutamyl-hercynylcysteine S-oxide + H2O = S-(hercyn-2-yl)-L-cysteine S-oxide + L-glutamate [RHEA:42684]
